Organism: Ovis aries

Receptors in cell-cell communication lists:
- ADAM22: listed by ConnectomeDB2025; inferred from the human pair; PMID 20220021
- ADAM23: listed by ConnectomeDB2025; inferred from the human pair; PMID 20220021, 22405860, 38194969

Ligand: LGI3